A KEGG organism pathway
Organism: Kordia sp. SMS9 (Prokaryotes > Bacteria > Bacteroidota > Kordia)
Projected from a reference pathway through KEGG orthologs, so not all of it need apply to this organism.

Reaction sequence 1
(1) Chorismate => Anthranilate. Chorismate + Ammonia <=> Anthranilate + Pyruvate + H2O (R00985, EC 4.1.3.27). Catalysed by anthranilate synthase component I: trpE (KORDIASMS9_02334); anthranilate synthase component II: pabA (KORDIASMS9_02333). Alternatively: Chorismate + L-Glutamine <=> Anthranilate + Pyruvate + L-Glutamate (R00986, EC 4.1.3.27). Catalysed by anthranilate synthase component I: trpE; anthranilate synthase component II: pabA.
(2) Anthranilate <=> N-(5-Phospho-D-ribosyl)anthranilate. N-(5-Phospho-D-ribosyl)anthranilate + Diphosphate <=> Anthranilate + 5-Phospho-alpha-D-ribose 1-diphosphate (R01073, EC 2.4.2.18). Catalysed by anthranilate phosphoribosyltransferase: trpD2 (KORDIASMS9_02332).
(3) N-(5-Phospho-D-ribosyl)anthranilate <=> 1-(2-Carboxyphenylamino)-1-deoxy-D-ribulose 5-phosphate (R03509, EC 5.3.1.24). Catalysed by phosphoribosylanthranilate isomerase: trpF (KORDIASMS9_02330).
(4) 1-(2-Carboxyphenylamino)-1-deoxy-D-ribulose 5-phosphate <=> Indoleglycerol phosphate. 1-(2-Carboxyphenylamino)-1-deoxy-D-ribulose 5-phosphate <=> Indoleglycerol phosphate + CO2 + H2O (R03508, EC 4.1.1.48). Catalysed by indole-3-glycerol phosphate synthase: trpC (KORDIASMS9_02331).
(5) Indoleglycerol phosphate <=> L-Tryptophan. L-Serine + Indoleglycerol phosphate <=> L-Tryptophan + D-Glyceraldehyde 3-phosphate + H2O (R02722, EC 4.2.1.20). Catalysed by tryptophan synthase alpha chain: trpA (KORDIASMS9_02327); tryptophan synthase beta chain: trpB (KORDIASMS9_02329).

Reaction sequence 2 (genes listed for only part of it)
(1) Phosphoenolpyruvate + D-Erythrose 4-phosphate => 2-Dehydro-3-deoxy-D-arabino-heptonate 7-phosphate. Reaction R01826. No gene is listed for this step.
(2) 2-Dehydro-3-deoxy-D-arabino-heptonate 7-phosphate => 3-Dehydroquinate. 2-Dehydro-3-deoxy-D-arabino-heptonate 7-phosphate <=> 3-Dehydroquinate + Orthophosphate (R03083, EC 4.2.3.4). Catalysed by 3-dehydroquinate synthase: aroB (KORDIASMS9_03455).
(3) 3-Dehydroquinate <=> 3-Dehydroshikimate. 3-Dehydroquinate <=> 3-Dehydroshikimate + H2O (R03084, EC 4.2.1.10). Catalysed by 3-dehydroquinate dehydratase II: yqhS (KORDIASMS9_04346).
(4) 3-Dehydroshikimate <=> Shikimate. Reaction R02413. No gene is listed for this step.
(5) Shikimate => Shikimate 3-phosphate. ATP + Shikimate <=> ADP + Shikimate 3-phosphate (R02412, EC 2.7.1.71). Catalysed by shikimate kinase: aroK (KORDIASMS9_03111).
(6) Shikimate 3-phosphate <=> 5-O-(1-Carboxyvinyl)-3-phosphoshikimate. Phosphoenolpyruvate + Shikimate 3-phosphate <=> Orthophosphate + 5-O-(1-Carboxyvinyl)-3-phosphoshikimate (R03460, EC 2.5.1.19). Catalysed by 3-phosphoshikimate 1-carboxyvinyltransferase: aroA (KORDIASMS9_00238).
(7) 5-O-(1-Carboxyvinyl)-3-phosphoshikimate => Chorismate. 5-O-(1-Carboxyvinyl)-3-phosphoshikimate <=> Chorismate + Orthophosphate (R01714, EC 4.2.3.5). Catalysed by chorismate synthase: aroC (KORDIASMS9_03434).

Reaction sequence 3
(1) Chorismate <=> Prephenate (R01715, EC 5.4.99.5). Catalysed by chorismate mutase: aroF (KORDIASMS9_00247).
(2) Prephenate => Phenylpyruvate. Prephenate <=> Phenylpyruvate + H2O + CO2 (R01373, EC 4.2.1.51). Catalysed by prephenate dehydratase: pheA (KORDIASMS9_00251).
(3) Phenylpyruvate <=> L-Phenylalanine. L-Phenylalanine + 2-Oxoglutarate <=> Phenylpyruvate + L-Glutamate (R00694, EC 2.6.1.1, 2.6.1.9). Catalysed by aspartate aminotransferase: aspC (KORDIASMS9_02292), KORDIASMS9_02139; histidinol-phosphate aminotransferase: hisC (KORDIASMS9_03485).

Reaction sequence 4
(1) Chorismate <=> Prephenate. Reaction R01715 (aroF), as in step 1 of reaction sequence 3.
(2) Prephenate <=> 3-(4-Hydroxyphenyl)pyruvate. Prephenate + NAD+ <=> 3-(4-Hydroxyphenyl)pyruvate + CO2 + NADH + H+ (R01728, EC 1.3.1.12). Catalysed by prephenate dehydrogenase: tyrA (KORDIASMS9_00248).
(3) 3-(4-Hydroxyphenyl)pyruvate <=> L-Tyrosine. L-Tyrosine + 2-Oxoglutarate <=> 3-(4-Hydroxyphenyl)pyruvate + L-Glutamate (R00734, EC 2.6.1.1, 2.6.1.9). Catalysed by aspartate aminotransferase: aspC, KORDIASMS9_02139; histidinol-phosphate aminotransferase: hisC.

Further reactions
  L-Arogenate => L-Phenylalanine. L-Arogenate <=> L-Phenylalanine + H2O + CO2 (R00691, EC 4.2.1.51). Catalysed by prephenate dehydratase: pheA.
  Indoleglycerol phosphate <=> Indole. Indoleglycerol phosphate <=> Indole + D-Glyceraldehyde 3-phosphate (R02340, EC 4.2.1.20). Catalysed by tryptophan synthase alpha chain: trpA; tryptophan synthase beta chain: trpB.
  Indole => L-Tryptophan. L-Serine + Indole <=> L-Tryptophan + H2O (R00674, EC 4.2.1.20). Catalysed by tryptophan synthase alpha chain: trpA; tryptophan synthase beta chain: trpB.
  L-Phenylalanine => L-Tyrosine. Tetrahydrobiopterin + L-Phenylalanine + Oxygen <=> Dihydrobiopterin + L-Tyrosine + H2O (R01795, EC 1.14.16.1). Catalysed by phenylalanine-4-hydroxylase: phhA (KORDIASMS9_00285).

This pathway is Phenylalanine, tyrosine and tryptophan biosynthesis - Kordia sp. SMS9.
KEGG pathway kos00400
Class: Metabolism > Amino acid metabolism

Modules complete in this genome
  Tryptophan biosynthesis, chorismate => tryptophan (M00023)
